Pathway: Carbapenem biosynthesis - Streptomyces lincolnensis
KEGG pathway sls00332
Organism: Streptomyces lincolnensis (Prokaryotes > Bacteria > Actinomycetota > Streptomyces)
Genes are placed on KEGG's reference pathway by orthology. The organism may not use every step.
Class: Metabolism > Biosynthesis of other secondary metabolites

Carbapenems are broad-spectrum beta-lactam antibiotics, which are often considered as the antibiotics of last resort. A naturally occurring carbapenem, thienamycin, was first discovered in Streptomyces cattleya. This diagram shows how a simple carbapenem, carbapenem-3-carboxylate, is synthesized from malonyl-CoA and pyrroline-5-carboxylate. For structurally complex carbapenems, such as thienamycin, olivanic acid, epi-thienamycin and carbapenems of the OA-6129 group, uncertainty remains about the mechanism and timing for the inversion of the C-5 carbapenam bridgehead, the desaturation of the C-2/C-3 bond and the attachment of the C-2 and C-6 side chains.

Reactions:
L-Glutamate => L-Glutamyl 5-phosphate. ATP + L-Glutamate <=> ADP + L-Glutamyl 5-phosphate (R00239, EC 2.7.2.11). Catalysed by glutamate 5-kinase: SLINC_2985.
L-Glutamyl 5-phosphate => L-Glutamate 5-semialdehyde. L-Glutamate 5-semialdehyde + Orthophosphate + NADP+ <=> L-Glutamyl 5-phosphate + NADPH + H+ (R03313, EC 1.2.1.41). Catalysed by glutamate-5-semialdehyde dehydrogenase: SLINC_2983.
